Chorismate biosynthesis in Prodigiosinella confusarubida

Class: Metabolic intermediate biosynthesis. Proteins placed by automatic annotation (unreviewed entries).

Sub-pathway: chorismate from D-erythrose 4-phosphate and phosphoenolpyruvate
Step 1 of 7: 3-deoxy-7-phosphoheptulonate synthase (EC 2.5.1.54). Genes: Ser39006_017965 (A0A2I5TAD0), Ser39006_008395 (A0A2I5THV9), Ser39006_012055 (A0A2I5TJQ5)
  D-erythrose 4-phosphate + phosphoenolpyruvate + H2O = 7-phospho-2-dehydro-3-deoxy-D-arabino-heptonate + phosphate [RHEA:14717]
Step 2 of 7: 3-dehydroquinate synthase (EC 4.2.3.4). Genes: aroB (Ser39006_000570, A0A2I5TDY5)
  7-phospho-2-dehydro-3-deoxy-D-arabino-heptonate = 3-dehydroquinate + phosphate [RHEA:21968]
Step 3 of 7: 3-dehydroquinate dehydratase (EC 4.2.1.10). Genes: aroQ (Ser39006_000835, A0A2I5T1Q6), aroD (Ser39006_011060, A0A2I5TJ62)
  3-dehydroquinate = 3-dehydroshikimate + H2O [RHEA:21096]
Step 4 of 7: shikimate dehydrogenase (NADP(+)) (EC 1.1.1.25). Genes: aroE (Ser39006_004900, A0A2I5TCV7)
  shikimate + NADP(+) = 3-dehydroshikimate + NADPH + H(+) [RHEA:17737]
Step 4 of 7: shikimate dehydrogenase (NADP(+)) (EC 1.1.1.25); quinate/shikimate dehydrogenase [NAD(P)(+)] (EC 1.1.1.282); quinate/shikimate dehydrogenase (NAD(+)) (EC 1.1.1.24). Genes: ydiB (Ser39006_011055, A0A2I5TJ86)
  shikimate + NADP(+) = 3-dehydroshikimate + NADPH + H(+) [RHEA:17737]
  shikimate + NAD(+) = 3-dehydroshikimate + NADH + H(+) [RHEA:17741]
  L-quinate + NAD(+) = 3-dehydroquinate + NADH + H(+) [RHEA:22364]
  L-quinate + NADP(+) = 3-dehydroquinate + NADPH + H(+) [RHEA:18425]
Step 5 of 7: shikimate kinase (EC 2.7.1.71). Genes: aroK (Ser39006_000575, A0A2I5T1I9), aroK (Ser39006_011035, A0A2I5TJA5), aroL (Ser39006_019180, A0A2I5TNB6)
  shikimate + ATP = 3-phosphoshikimate + ADP + H(+) [RHEA:13121]
Step 6 of 7: 3-phosphoshikimate 1-carboxyvinyltransferase (EC 2.5.1.19). Genes: aroA (Ser39006_015740, A0A2I5TQN2)
  3-phosphoshikimate + phosphoenolpyruvate = 5-O-(1-carboxyvinyl)-3-phosphoshikimate + phosphate [RHEA:21256]
Step 7 of 7: chorismate synthase (EC 4.2.3.5). Genes: aroC (Ser39006_010230, A0A2I5TIS8)
  5-O-(1-carboxyvinyl)-3-phosphoshikimate = chorismate + phosphate [RHEA:21020]
